Protein homeostasis > protein quality control > Hsp90 chaperone system > Hsp90-co-chaperone (P23)
Cucumis sativus L., MapMan bin assignment (PLAZA 5.0)

Identifier: 19.1.6.2
Parent bin: Protein homeostasis > protein quality control > Hsp90 chaperone system

Genes assigned to this bin (3):
- CsaV3_7G029160
- CsaV3_3G040660
- CsaV3_6G004820
